Organism: Macaca mulatta

Receptors in cell-cell communication lists:
1. TNFRSF14: listed by ConnectomeDB2025; inferred from the human pair; PMID 16131544

Ligand: BTLA